Oxidative phosphorylation in Nocardia huaxiensis

Class: Energy metabolism. Proteins placed by automatic annotation (unreviewed entries).

Member: cytochrome-c oxidase (EC 7.1.1.9). Genes: ctaD (H0264_00050, A0A7D6VEP8), ctaD (H0264_13445, A0A7D6ZGB8), ctaD (H0264_33825, A0A7D6ZL54), ctaD (H0264_05110, A0A7D6ZNQ5)
  4 Fe(II)-[cytochrome c] + O2 + 8 H(+)(in) = 4 Fe(III)-[cytochrome c] + 2 H2O + 4 H(+)(out) [RHEA:11436]
